Selenocompound metabolism - Lacticaseibacillus pabuli
KEGG pathway lpab00450
Organism: Lacticaseibacillus pabuli (Prokaryotes > Bacteria > Bacilli > Lacticaseibacillus)
The steps and any description are KEGG's general ones. This genome's genes are matched to them by orthology.
Only part of this genome's gene assignments is listed here.
Class: Metabolism > Metabolism of other amino acids

Reactions
- L-Selenocysteine => L-Alanine + Hydrogen selenide. L-Selenocysteine + Reduced acceptor <=> Hydrogen selenide + L-Alanine + Acceptor (R03599, EC 4.4.1.16). Catalysed by cysteine desulfurase / selenocysteine lyase: PQ472_07310.
- Selenohomocysteine => L-Selenomethionine. Selenohomocysteine + 5-Methyltetrahydropteroyltri-L-glutamate <=> L-Selenomethionine + Tetrahydropteroyltri-L-glutamate (R09365, EC 2.1.1.14). Catalysed by 5-methyltetrahydropteroyltriglutamate--homocysteine methyltransferase: metE (PQ472_10570).
- L-Selenomethionine => Selenomethionyl-tRNA(Met). ATP + L-Selenomethionine + tRNA(Met) <=> AMP + Diphosphate + Selenomethionyl-tRNA(Met) (R04773, EC 6.1.1.10). Catalysed by methionyl-tRNA synthetase: metG (PQ472_10395).
- Selenite => Hydrogen selenide. Hydrogen selenide + 3 NADP+ + 3 H2O <=> Selenite + 3 NADPH + 5 H+ (R03596, EC 1.8.1.9). Catalysed by thioredoxin reductase (NADPH): trxB (PQ472_08580).
- Methylselenic acid => Methaneselenol. 2 NADPH + 2 H+ + Methylselenic acid <=> 2 NADP+ + 2 H2O + Methaneselenol (R09372, EC 1.8.1.9). Catalysed by thioredoxin reductase (NADPH): trxB.
